Ligases: forming carbon-oxygen bonds (EC 6.1) in the metabolic network rhea_METAC of Methanosarcina acetivorans (strain ATCC 35395 / DSM 2834 / JCM 12185 / C2A)

- tyrosine--tRNA ligase: tRNA(Tyr) + ATP + L-tyrosine <=> diphosphate + AMP + L-Tyrosyl-tRNA(Tyr) [generic compartment 1]. Genes: MA_RS04250. EC 6.1.1.1
- valine--tRNA ligase: tRNA(Val) + L-valine + ATP <=> diphosphate + AMP + L-Valyl-tRNA(Val) [generic compartment 1]. Genes: MA_RS15970. EC 6.1.1.9
- isoleucine--tRNA ligase: tRNA(Ile) + L-isoleucine + ATP <=> diphosphate + AMP + L-Isoleucyl-tRNA(Ile) [generic compartment 1]. Genes: ileS. EC 6.1.1.5
- leucine--tRNA ligase: tRNA(Leu) + L-leucine + ATP <=> diphosphate + AMP + L-Leucyl-tRNA(Leu) [generic compartment 1]. Genes: leuS. EC 6.1.1.4
- serine--tRNA ligase: tRNA(Ser) + ATP + L-serine <=> L-seryl-tRNA(Ser) + diphosphate + AMP [generic compartment 1]. Genes: serS. EC 6.1.1.11
- alanine--tRNA ligase: tRNA(Ala) + L-alanine + ATP <=> diphosphate + AMP + L-Alanyl-tRNA(Ala) [generic compartment 1]. Genes: alaS. EC 6.1.1.7
- methionine--tRNA ligase: tRNA(Met) + ATP + L-methionine <=> diphosphate + AMP + L-Methionyl-tRNA (Met) [generic compartment 1]. Genes: metG. EC 6.1.1.10
- proline--tRNA ligase: tRNA(Pro) + L-proline + ATP <=> diphosphate + AMP + L-Prolyl-tRNA(Pro) [generic compartment 1]. Genes: proS. EC 6.1.1.15
- histidine--tRNA ligase: tRNA(His) + L-histidine + ATP <=> diphosphate + AMP + L-Histidyl-tRNA(His) [generic compartment 1]. Genes: hisS. EC 6.1.1.21
- cysteine--tRNA ligase: tRNA(Cys) + ATP + L-cysteine <=> diphosphate + AMP + L-Cysteinyl-tRNA(Cys) [generic compartment 1]. Genes: cysS. EC 6.1.1.16
- aspartate--tRNA(Asn) ligase: tRNA(Asx) + L-aspartate + ATP <=> L-aspartyl-tRNA(Asx) + diphosphate + AMP [generic compartment 1]. Genes: aspS. EC 6.1.1.23
- pyrrolysine--tRNA(Pyl) ligase: tRNA(Pyl) + ATP + L-pyrrolysine <=> L-pyrrolysyl-tRNA(Pyl) + diphosphate + AMP [generic compartment 1]. Genes: pylS. EC 6.1.1.26
- phenylalanine--tRNA ligase: tRNA(Phe) + ATP + L-phenylalanine <=> diphosphate + AMP + L-Phenylalanyl-tRNA(Phe) [generic compartment 1]. Genes: pheS or pheT. EC 6.1.1.20
- arginine--tRNA ligase: tRNA(Arg) + ATP + L-arginine <=> diphosphate + AMP + L-Arginyl-tRNA(Arg) [generic compartment 1]. Genes: argS. EC 6.1.1.19
- lysine--tRNA ligase: L-lysyl-tRNA(Lys) + diphosphate + AMP <=> tRNA(Lys) + L-lysine + ATP [generic compartment 1]. Genes: lysS or lysS. EC 6.1.1.6
- glutamate--tRNA ligase: tRNA(Glu) + ATP + L-glutamate <=> diphosphate + AMP + L-Glutamyl-tRNA(Glu) [generic compartment 1]. Genes: MA_RS03080. EC 6.1.1.17
- tryptophan--tRNA ligase: tRNA(Trp) + L-tryptophan + ATP <=> diphosphate + AMP + L-Tryptophanyl-tRNA(Trp) [generic compartment 1]. Genes: MA_RS00935. EC 6.1.1.2
- threonine--tRNA ligase: tRNA(Thr) + ATP + L-threonine <=> diphosphate + AMP + L-Threonyl-tRNA(Thr) [generic compartment 1]. Genes: MA_RS15190. EC 6.1.1.3
- O-phosphoserine--tRNA ligase: tRNA(Cys) + O-phospho-L-serine + ATP <=> O-phospho-L-seryl-tRNA(Cys) + diphosphate + AMP [generic compartment 1]. Genes: sepS. EC 6.1.1.27
- serine--tRNA ligase: tRNA(Sec) + ATP + L-serine <=> L-seryl-tRNA(Sec) + diphosphate + AMP [generic compartment 1]. Genes: serS. EC 6.1.1.11
